Organism: Boechera stricta
Source: PlantRegMap
Method: promoter scan with the factor's binding motif, no further support

Genes with the motif in their promoter (226):
Bostr.0124s0042, Bostr.0556s0347, Bostr.0556s0412, Bostr.0556s0558, Bostr.0556s0586, Bostr.0556s0707, Bostr.0568s0079, Bostr.0568s0359, Bostr.0568s0447, Bostr.0568s0474, Bostr.0568s0502, Bostr.0597s0026, Bostr.0597s0063, Bostr.0597s0064, Bostr.0597s0101, Bostr.0597s0168, Bostr.0697s0058, Bostr.0697s0081, Bostr.10040s0315, Bostr.10199s0024, Bostr.10273s0288, Bostr.10273s0375, Bostr.1040s0083, Bostr.10689s0054, Bostr.10689s0075,
Bostr.12659s0378, Bostr.13083s0053, Bostr.13129s0021, Bostr.13129s0045, Bostr.13129s0084, Bostr.13129s0197, Bostr.13129s0280, Bostr.13129s0378, Bostr.13129s0393, Bostr.13129s0440, Bostr.13158s0156, Bostr.13158s0202, Bostr.13158s0203, Bostr.13158s0210, Bostr.13175s0023, Bostr.13175s0026, Bostr.13175s0093, Bostr.13175s0094, Bostr.13404s0008, Bostr.13404s0073, Bostr.13671s0028, Bostr.13671s0087, Bostr.13671s0130, Bostr.13671s0250, Bostr.13671s0275,
Bostr.13671s0371, Bostr.13671s0475, Bostr.13722s0002, Bostr.14300s0001, Bostr.1460s0006, Bostr.15654s0025, Bostr.15697s0018, Bostr.15697s0217, Bostr.15697s0452, Bostr.15774s0108, Bostr.15774s0187, Bostr.15774s0197, Bostr.15774s0204, Bostr.15774s0305, Bostr.17016s0008, Bostr.18351s0027, Bostr.18351s0087, Bostr.18351s0387, Bostr.18351s0443, Bostr.18473s0155, Bostr.19046s0028, Bostr.19424s0083, Bostr.19424s0118, Bostr.19424s0266, Bostr.19424s0398,
Bostr.19424s0426, Bostr.19424s0540, Bostr.19424s0665, Bostr.19424s0934, Bostr.19427s0042, Bostr.19427s0050, Bostr.20055s0022, Bostr.20055s0052, Bostr.20055s0053, Bostr.20055s0099, Bostr.20129s0065, Bostr.20129s0174, Bostr.20129s0284, Bostr.20129s0301, Bostr.20129s0377, Bostr.20129s0404, Bostr.2021s0056, Bostr.20505s0136, Bostr.20903s0023, Bostr.20903s0024, Bostr.20903s0068, Bostr.20903s0142, Bostr.2128s0015, Bostr.21554s0007, Bostr.22252s0122,
Bostr.22252s0125, Bostr.22252s0209, Bostr.22252s0286, Bostr.23794s0347, Bostr.23794s0410, Bostr.23794s0694, Bostr.23794s0787, Bostr.24513s0177, Bostr.25219s0093, Bostr.25219s0335, Bostr.25219s0495, Bostr.25219s0526, Bostr.25463s0195, Bostr.25463s0314, Bostr.25463s0332, Bostr.25463s0355, Bostr.25494s0004, Bostr.25494s0010, Bostr.25542s0035, Bostr.25542s0100, Bostr.25993s0003, Bostr.25993s0216, Bostr.26326s0054, Bostr.26527s0103, Bostr.26527s0290,
Bostr.26527s0451, Bostr.26675s0086, Bostr.26675s0194, Bostr.26675s0372, Bostr.26675s0421, Bostr.26675s0422, Bostr.26675s0439, Bostr.26675s0444, Bostr.26833s0075, Bostr.26833s0090, Bostr.26833s0115, Bostr.26833s0193, Bostr.26833s0204, Bostr.26833s0226, Bostr.26833s0227, Bostr.26833s0642, Bostr.26833s0745, Bostr.26833s0813, Bostr.26833s0873, Bostr.26959s0078, Bostr.26959s0108, Bostr.26959s0204, Bostr.26959s0254, Bostr.26959s0279, Bostr.26959s0327,
Bostr.26959s0416, Bostr.27991s0023, Bostr.27991s0027, Bostr.27991s0104, Bostr.27991s0164, Bostr.28625s0088, Bostr.28625s0161, Bostr.28625s0180, Bostr.28625s0296, Bostr.2902s0025, Bostr.2902s0257, Bostr.29044s0108, Bostr.29174s0001, Bostr.29223s0011, Bostr.29223s0062, Bostr.29223s0175, Bostr.29223s0198, Bostr.29228s0001, Bostr.29514s0002, Bostr.29827s0015, Bostr.29827s0155, Bostr.29827s0195, Bostr.29827s0289, Bostr.2983s0103, Bostr.30057s0014,
Bostr.30275s0382, Bostr.30275s0454, Bostr.3148s0021, Bostr.3148s0054, Bostr.3148s0096, Bostr.3148s0219, Bostr.3148s0227, Bostr.3288s0042, Bostr.3359s0132, Bostr.3877s0024, Bostr.5022s0147, Bostr.5325s0028, Bostr.5342s0024, Bostr.5776s0002, Bostr.6251s0069, Bostr.6758s0059, Bostr.6864s0163, Bostr.7128s0003, Bostr.7128s0218, Bostr.7128s0219, Bostr.7128s0310, Bostr.7128s0397, Bostr.7128s0417, Bostr.7128s0506, Bostr.7128s0513,
Bostr.7128s0514, Bostr.7128s0558, Bostr.7128s0560, Bostr.7128s0654, Bostr.7128s0665, Bostr.7200s0060, Bostr.7200s0106, Bostr.7305s0042, Bostr.7867s0122, Bostr.7867s0210, Bostr.7867s0280, Bostr.7867s0549, Bostr.7867s0582, Bostr.7867s0761, Bostr.7867s1004, Bostr.7867s1213, Bostr.7867s1232, Bostr.7867s1240, Bostr.7903s0038, Bostr.7903s0039, Bostr.7903s0094, Bostr.8705s0016, Bostr.8819s0008, Bostr.9638s0079, Bostr.9638s0102,
Bostr.9638s0128

Regulon: Bostr.19427s0014 targets
